# Nitrogen metabolism - Nocardia brasiliensis
KEGG pathway nbr00910
Organism: Nocardia brasiliensis (Prokaryotes > Bacteria > Actinomycetota > Nocardia)
The steps and any description are KEGG's general ones. This genome's genes are matched to them by orthology.
Class: Metabolism > Energy metabolism

Dissimilatory nitrate reduction, nitrate => ammonia (module M00530, complete in this genome):
Step 1: Nitrate => Nitrite. Nitrite + Acceptor + H2O <=> Nitrate + Reduced acceptor (R00798, EC 1.7.99.-). Catalysed by nitrate reductase / nitrite oxidoreductase, alpha subunit: narZ (O3I_022185), narZ (O3I_022190); nitrate reductase / nitrite oxidoreductase, beta subunit: narY (O3I_022175), narY (O3I_034745); nitrate reductase gamma subunit: O3I_008240, O3I_022165, O3I_034755. Alternatively: Nitrate + Hydroquinone <=> Nitrite + Quinone + H2O (R09497, EC 1.7.5.1). Catalysed by nitrate reductase / nitrite oxidoreductase, alpha subunit: narZ; nitrate reductase / nitrite oxidoreductase, beta subunit: narY; nitrate reductase gamma subunit: O3I_008240, O3I_022165, O3I_034755.
Step 2: Nitrite => Ammonia. Ammonia + 3 NAD+ + 2 H2O <=> Nitrite + 3 NADH + 3 H+ (R00787, EC 1.7.1.15). Catalysed by nitrite reductase (NADH) large subunit: O3I_034830; nitrite reductase (NADH) small subunit: O3I_034825.

Further reactions:
  Ammonia => L-Glutamine. ATP + L-Glutamate + Ammonia <=> ADP + Orthophosphate + L-Glutamine (R00253, EC 6.3.1.2). Catalysed by glutamine synthetase: O3I_009235, O3I_011140, O3I_011220, O3I_019320, O3I_032590.
  L-Glutamate <=> Ammonia. L-Glutamate + NAD+ + H2O <=> 2-Oxoglutarate + Ammonia + NADH + H+ (R00243, EC 1.4.1.2). Catalysed by glutamate dehydrogenase: O3I_008585, O3I_023740.
  L-Glutamate <=> Ammonia. L-Glutamate + NADP+ + H2O <=> 2-Oxoglutarate + Ammonia + NADPH + H+ (R00248, EC 1.4.1.13). Catalysed by glutamate synthase (NADPH) large chain: O3I_000265; glutamate synthase (NADPH) small chain: gltD (O3I_000270).
  L-Glutamine => L-Glutamate. 2 L-Glutamate + NADP+ <=> L-Glutamine + 2-Oxoglutarate + NADPH + H+ (R00114, EC 1.4.1.13). Catalysed by glutamate synthase (NADPH) large chain: O3I_000265; glutamate synthase (NADPH) small chain: gltD.
  CO2 => HCO3-. HCO3- + H+ <=> CO2 + H2O (R10092, EC 4.2.1.1). Catalysed by carbonic anhydrase: O3I_002430, O3I_012780, O3I_028965, O3I_028970; carbonic anhydrase: O3I_019615.
  2-Nitropropane => Nitrite. Ethylnitronate + Oxygen + Reduced FMN <=> Acetaldehyde + Nitrite + FMN + H2O (R00025, EC 1.13.12.16). Catalysed by nitronate monooxygenase: O3I_002695, O3I_004065, O3I_027050, O3I_030735.
  Formamide => Ammonia + Formate. Formamide + H2O <=> Formate + Ammonia (R00524, EC 3.5.1.49). Catalysed by formamidase: O3I_035350.
  Nitrile => Ammonia. Nitrile + 2 H2O <=> Carboxylate + Ammonia (R00540, EC 3.5.5.1). Catalysed by nitrilase: O3I_007265.

Other genes on the map:
  O3I_022160: nitrite-nitrate transporter [K02575]
  O3I_034845: nitrite-nitrate transporter [K02575]

Modules complete in this genome:
  Dissimilatory nitrate reduction, nitrate => ammonia (M00530)
